One subsystem of EMBL GEMs Sphingopyxis macrogoltabida 203, a genome-scale metabolic model of Sphingopyxis macrogoltabida 203: 8 reactions and 5 genes.
The model file names no subsystems; reactions are grouped by the subsystem or pathway that their identifiers have in BiGG, VMH, KEGG or MetaCyc, so a group may be only a fragment of its pathway.

1. Benzoylsuccinyl-CoA thiolase
   CoA + 4 H+ + O-Succinylbenzoyl-CoA ⇌ Succinyl-CoA + Benzoyl-CoA  (cytosol)

2. Succinyl:benzoate CoA transferase
   4 H+ + Succinyl-CoA + Benzoate ⇌ Succinate + Benzoyl-CoA  (cytosol)
   Genes: WP_054735045.1

3. Succinyl:4-hydroxybenzoate CoA transferase
   4-Hydroxybenzoate + Succinyl-CoA ⇌ Succinate + 4 hydroxybenoyl CoA  (cytosol)
   Genes: WP_054735045.1

4. Benzyl alcohol dehydrogenase, EC 1.1.1.90
   NAD+ + Benzyl alcohol ⇌ H+ + NADH + Benzaldehyde  (cytosol)
   Genes: WP_054731675.1 or WP_054735004.1

5. Benzaldehyde dehydrogenase, EC 1.2.1.29
   H2O + NAD+ + Benzaldehyde → 2 H+ + NADH + Benzoate  (cytosol)
   Genes: WP_054724844.1

6. Benzoate CoA ligase, EC 6.2.1.25
   ATP + CoA + 4 H+ + Benzoate → AMP + Diphosphate + Benzoyl-CoA  (cytosol)
   Genes: WP_082395392.1

7. VNDH 2, EC 1.2.1.64
   H2O + NAD+ + 4-Hydroxybenzaldehyde → 4-Hydroxybenzoate + 2 H+ + NADH  (cytosol)
   Genes: WP_054724844.1

8. 4-hydroxybenzoate--coenzyme A ligase, EC 6.2.1.27
   4-Hydroxybenzoate + ATP + CoA → AMP + Diphosphate + 4 hydroxybenoyl CoA  (cytosol)
   Genes: WP_082395392.1

Genes: WP_082395392.1, WP_054731675.1, WP_054735004.1, WP_054724844.1, WP_054735045.1

Subsystem: Aromatic Compound degradation